Proline biosynthesis in Aquabacterium olei NBRC 110486

Genome GCF_003100395.1 (Betaproteobacteria); 4 of 4 orthologous groups present.

- ProB, Glutamate 5-kinase (COG0263; EC 2.7.2.11): DEH84_RS02835 (WP_109034594.1, 372 aa)
  L-glutamate + ATP = L-glutamyl 5-phosphate + ADP
- ProA, Gamma-glutamyl phosphate reductase (COG0014; EC 1.2.1.41): DEH84_RS13995 (WP_245932786.1, 417 aa)
  L-glutamate 5-semialdehyde + phosphate + NADP(+) = L-glutamyl 5-phosphate + NADPH + H(+)
- ProC, Pyrroline-5-carboxylate reductase (COG0345; EC 1.5.1.2): DEH84_RS15280 (WP_109037624.1, 273 aa)
  (1) L-proline + NAD(+) = (S)-1-pyrroline-5-carboxylate + NADH + 2 H(+). (2) L-proline + NADP(+) = (S)-1-pyrroline-5-carboxylate + NADPH + 2 H(+)
- OCDMu, Ornithine cyclodeaminase (COG2423; EC 4.3.1.12): DEH84_RS05115 (WP_109035362.1, 364 aa)
  L-ornithine = L-proline + NH4(+)
